Urate degradation in Actinomadura citrea

Class: Purine metabolism. Proteins placed by automatic annotation (unreviewed entries).

Sub-pathway: (S)-allantoin from urate
Step 1 of 3: factor independent urate hydroxylase (EC 1.7.3.3). Genes: BJ999_002193 (A0A7Y9G8J8)
  urate + O2 + H2O = 5-hydroxyisourate + H2O2 [RHEA:21368]
